NAD(+) biosynthesis in Salmonella enterica subsp. arizonae serovar 62:z4,z23:-

Class: Cofactor biosynthesis. Proteins placed by automatic annotation (unreviewed entries).

Sub-pathway: iminoaspartate from L-aspartate (oxidase route)
Step 1 of 1: L-aspartate oxidase (EC 1.4.3.16). Genes: SARI_00282 (A9MGW3)
  L-aspartate + O2 = iminosuccinate + H2O2 [RHEA:25876]

Sub-pathway: quinolinate from iminoaspartate
Step 1 of 1: quinolinate synthase (EC 2.5.1.72). Genes: nadA (SARI_02180, A9MJJ4)
  iminosuccinate + dihydroxyacetone phosphate = quinolinate + phosphate + 2 H2O + H(+) [RHEA:25888]

Not placed at a step:
Other members. Genes: SARI_02850 (A9MQ99)
